# Fanconi anemia pathway - Trichoderma asperellum
KEGG pathway tasp03460
Organism: Trichoderma asperellum (Eukaryotes > Fungi > Ascomycetes > Sordariomycetes)
Genes are placed on KEGG's reference pathway by orthology. The organism may not use every step.
Class: Genetic Information Processing > Replication and repair

The Fanconi anemia pathway is required for the efficient repair of damaged DNA, especially interstrand cross-links (ICLs). DNA ICL is directly recognized by FANCM and associated proteins, that recruit the FA core complex. The FA core complex monoubiquitinates FANCD2 and FANCI. The monoubiquitinated FANCD2/FANCI becomes an active form and interacts with a series of DNA repair proteins and facilitates downstream repair pathways. Fanconi anemia is caused by mutations in one of at least 13 FA genes and is characterized by congenital growth abnormalities, bone marrow failure and cancer predisposition.

Interactions and regulation (reference wiring, genes placed by orthology)
Key: -> activation, -| inhibition, => induced expression, =| repressed expression, --- binding, -+- dissociation, ..> indirect effect, -/- lost interaction, ... state change.
TrAFT101_003833 -> TrAFT101_010289
the complex of TrAFT101_003192 + TrAFT101_004138 --- TrAFT101_006881/TrAFT101_000928/TrAFT101_008283
TrAFT101_003813 -> the complex of TrAFT101_000923 + TrAFT101_001336

Genes
TrAFT101_000685 (36607496): DNA polymerase zeta [K02350; EC 2.7.7.7]
TrAFT101_004138 (36607249): DNA topoisomerase III [K03165; EC 5.6.2.1]
TrAFT101_000556 (36607448): DNA polymerase eta [K03509; EC 2.7.7.7]
TrAFT101_001989 (36607977): DNA polymerase iota [K03510; EC 2.7.7.7]
TrAFT101_005371 (36619390): DNA polymerase kappa [K03511; EC 2.7.7.7]
TrAFT101_007583 (36619356): DNA repair protein REV1 [K03515; EC 2.7.7.-]
RHP51 (90966816): DNA repair protein RAD51 [K04482]
TrAFT101_010289 (36613874): serine/threonine-protein kinase ATR [K06640; EC 2.7.11.1]
TrAFT101_006881 (36610994): replication factor A1 [K07466]
TrAFT101_000923 (36607522): DNA mismatch repair protein MLH1 [K08734]
MUS81 (36613856): crossover junction endonuclease MUS81 [K08991; EC 3.1.22.-]
TrAFT101_000928 (36611629): replication factor A2 [K10739]
TrAFT101_008283 (36618052): replication factor A3 [K10740]
TrAFT101_000786 (36617727): DNA excision repair protein ERCC-4 [K10848; EC 3.1.-.-]
TrAFT101_003358 (36617673): DNA excision repair protein ERCC-1 [K10849]
TrAFT101_001336 (36610089): DNA mismatch repair protein PMS2 [K10858]
TrAFT101_003833 (36617619): telomere length regulation protein [K11137]
TrAFT101_008922 (36608233): centromere protein S [K11511]
TrAFT101_008437 (36610167): structure-specific endonuclease subunit SLX1 [K15078; EC 3.6.1.-]
TrAFT101_010125 (36612117): WD repeat-containing protein 48 [K15361]
TrAFT101_003813 (36614094): fanconi-associated nuclease 1 [K15363; EC 3.1.21.-, 3.1.4.1]
TrAFT101_003192 (36611823): RecQ-mediated genome instability protein 1 [K15364]
